# Fanconi anemia pathway - Penaeus monodon (black tiger shrimp)
KEGG pathway pmoo03460
Organism: Penaeus monodon (black tiger shrimp) (Eukaryotes > Animals > other Arthropods > Crustaceans)
Derived from the reference map by orthology, which does not show that the pathway is active here.
Class: Genetic Information Processing > Replication and repair

The Fanconi anemia pathway is required for the efficient repair of damaged DNA, especially interstrand cross-links (ICLs). DNA ICL is directly recognized by FANCM and associated proteins, that recruit the FA core complex. The FA core complex monoubiquitinates FANCD2 and FANCI. The monoubiquitinated FANCD2/FANCI becomes an active form and interacts with a series of DNA repair proteins and facilitates downstream repair pathways. Fanconi anemia is caused by mutations in one of at least 13 FA genes and is characterized by congenital growth abnormalities, bone marrow failure and cancer predisposition.

Interactions and regulation (reference wiring, genes placed by orthology):
  mei-41 phosphorylates 119592456 [FANCA] and FANCI.
  119592738 [WDR48] inhibits Fancl.
  The complex of Fancl + 119592456 [FANCA] + 119573182 [UBE2T] + 119585874 [STRA13] + 119591249 [FAAP24] + 119585840 [HES1] ubiquitinates FANCI and Fancd2.
  Fancd2 activates 119593091 [FAN1].
  119593091 [FAN1] activates the complex of Mlh1 + Pms2.
  The complex of 119581048 [BLM] + 119585255 [RMI1] + 119595424 [RMI2] + Top3beta/119584406 [TOP3] binds RPA2/119581627 [RPA3].
  119579209 [BRIP1] activates the complex of Mlh1 + Pms2.

Genes:
  mei-41 (119596041): LOW QUALITY PROTEIN: serine/threonine-protein kinase ATR-like [K06640; EC 2.7.11.1]
  119591249: Fanconi anemia core complex-associated protein 24-like isoform X1 [K10898]
  119585874: centromere protein X-like [K15360]
  119585840: transcription factor HES-2-like [K06054]
  119592456: uncharacterized protein LOC119592456 [K10888]
  Fancl (119598676): E3 ubiquitin-protein ligase FANCL-like [K10606; EC 2.3.2.27]
  119592738: WD repeat-containing protein 48-like [K15361]
  119573182: ubiquitin-conjugating enzyme E2 T-like [K13960; EC 2.3.2.23]
  FANCI (119573316): Fanconi anemia group I protein-like [K10895]
  Fancd2 (119589256): LOW QUALITY PROTEIN: Fanconi anemia group D2 protein-like [K10891]
  119573210: DNA repair protein RAD51 homolog 3-like [K10870]
  spn-A (119587060): DNA repair protein RAD51 homolog A-like [K04482]
  119579209: Fanconi anemia group J protein homolog isoform X1 [K15362; EC 5.6.2.3]
  119593091: fanconi-associated nuclease 1-like [K15363; EC 3.1.21.-, 3.1.4.1]
  Mlh1 (119586542): DNA mismatch repair protein Mlh1-like [K08734]
  Pms2 (119586467): mismatch repair endonuclease PMS2-like [K10858]
  119593840: DNA repair protein REV1-like [K03515; EC 2.7.7.-]
  119578878: DNA polymerase eta-like isoform X1 [K03509; EC 2.7.7.7]
  119593006: DNA polymerase iota-like [K03510; EC 2.7.7.7]
  119577190: DNA polymerase kappa-like [K03511; EC 2.7.7.7]
  119585255: recQ-mediated genome instability protein 1-like [K10990]
  119595424: recQ-mediated genome instability protein 2-like [K15365]
  119584406: LOW QUALITY PROTEIN: DNA topoisomerase 3-alpha-like [K03165; EC 5.6.2.1]
  Top3beta (119595780): DNA topoisomerase 3-beta-1-like [K03165; EC 5.6.2.1]
  119581048: Bloom syndrome protein homolog isoform X1 [K10901; EC 5.6.2.4]
  119569121: LOW QUALITY PROTEIN: replication protein
  119569122: replication protein
  RPA2 (119586360): replication protein [K10739]
  119581627: replication protein [K10740]
  mus81 (119590719): crossover junction endonuclease MUS81-like [K08991; EC 3.1.22.-]
  mms4 (119581777): crossover junction endonuclease EME1-like [K10882; EC 3.1.22.-]
  mei-9 (119589801): LOW QUALITY PROTEIN: DNA repair endonuclease XPF-like [K10848; EC 3.1.-.-]
  Ercc1 (119596334): DNA excision repair protein ERCC-1-like [K10849]
  slx1 (119574341): structure-specific endonuclease subunit slx1-like [K15078; EC 3.6.1.-]
